Organism: Micromonas commoda
Source: MapMan bin assignment (PLAZA 5.0)

Genes assigned to this bin (2):
- MCO03G119
- MCO03G114

MapMan bin: Chromatin organisation > post-translational histone modification > histone acetylation > histone acetyltransferase (HAC/HPCAT)
Identifier: 12.3.1.2
Parent bin: Chromatin organisation > post-translational histone modification > histone acetylation
